1206720.4 (emmamglass/ProbioticsAndWomensHealth): Biosynthesis of 12-, 14- and 16-membered macrolides
Organism: Nocardia aobensis NBRC 100429
12 reactions and 7 genes.
The model file names no subsystems; reactions are grouped by the subsystem or pathway that their identifiers have in BiGG, VMH, KEGG or MetaCyc, so a group may be only a fragment of its pathway.
Identifiers like sma:SAVERM_943 are KEGG genes, often of other species, which seem to stand in for this genome's matching genes.

1. R06483
   Isobutyryl-CoA + 9 NADPH + 21 H+ + 7 Malonyl-CoA + 5 L-methylmalonyl-CoA <=> 6,8a-Seco-6,8a-deoxy-5-oxoavermectin ''1b'' aglycone + 6 H2O + 9 NADP + 13 CoA + 12 CO2  (cytosol)
   Genes: sma:SAVERM_943 or sma:SAVERM_942

2. R06482
   9 NADPH + 21 H+ + 7 Malonyl-CoA + Isobutyryl-CoA + 5 L-methylmalonyl-CoA <=> 6,8a-Seco-6,8a-deoxy-5-oxoavermectin ''2b'' aglycone + 5 H2O + 9 NADP + 13 CoA + 12 CO2  (cytosol)
   Genes: sma:SAVERM_943 or sma:SAVERM_942

3. R06480
   2-Methylbutyryl-CoA + 9 NADPH + 21 H+ + 7 Malonyl-CoA + 5 L-methylmalonyl-CoA <=> 6,8a-Seco-6,8a-deoxy-5-oxoavermectin ''2a'' aglycone + 5 H2O + 9 NADP + 13 CoA + 12 CO2  (cytosol)
   Genes: sma:SAVERM_943 or sma:SAVERM_942

4. R06481
   9 NADPH + 21 H+ + 7 Malonyl-CoA + 2-Methylbutyryl-CoA + 5 L-methylmalonyl-CoA <=> 6,8a-Seco-6,8a-deoxy-5-oxoavermectin ''1a'' aglycone + 6 H2O + 9 NADP + 13 CoA + 12 CO2  (cytosol)
   Genes: sma:SAVERM_943 or sma:SAVERM_942

5. 8,8a-deoxyoleandolide monooxygenase, EC 1.14.13.-
   8,8a-Deoxyoleandolide + NADPH + O2 <=> Oleandolide + H2O + NADP + H+  (cytosol)
   Genes: ag:AAA92553

6. rxn04323, EC 1.14.13.185
   YC-17 + NADPH + O2 + H+ => Neomethymycin + H2O + NADP  (cytosol)
   Genes: ag:AAC68886

7. rxn04324
   NADPH + O2 + H+ + YC-17 => Methymycin + H2O + NADP  (cytosol)
   Genes: ag:AAC68886

8. rxn04325
   Narbomycin + NADPH + O2 + H+ => Pikromycin + H2O + NADP  (cytosol)
   Genes: ag:AAC68886

9. R06458
   5 NADPH + 11 H+ + Malonyl-CoA + 5 L-methylmalonyl-CoA => 10-Deoxymethynolide + 2 H2O + 5 NADP + 6 CoA + 6 CO2  (cytosol)
   Genes: ag:AAC69329

10. R06459
   5 NADPH + 12 H+ + Malonyl-CoA + 6 L-methylmalonyl-CoA => Narbonolide + 2 H2O + 5 NADP + 7 CoA + 7 CO2  (cytosol)
   Genes: ag:AAC69329

11. R06449
   5-O-beta-D-Mycaminosyltylactone + 3 NADPH + 3 O2 + 3 H+ => 4 H2O + 3 NADP + 5-O-beta-D-Mycaminosyltylonolide  (cytosol)
   Genes: ag:AAA21341

12. rxn04312, EC 2.4.1.317
   dTDP-6-deoxy-D-allose + 5-O-beta-D-Mycaminosyltylonolide <=> Demethyllactenocin + dTDP  (cytosol)
   Genes: ag:CAA06512

Genes: sma:SAVERM_943, sma:SAVERM_942, ag:AAA92553, ag:AAC68886, ag:AAC69329, ag:CAA06512, ag:AAA21341